L-cysteine biosynthesis in Bombus impatiens

Class: Amino-acid biosynthesis. Proteins placed by automatic annotation (unreviewed entries).

Sub-pathway: L-cysteine from L-homocysteine and L-serine
Step 1 of 2: cystathionine beta-synthase (EC 4.2.1.22). Genes: LOC100741040 (A0A6P3V323)
  L-homocysteine + L-serine = L,L-cystathionine + H2O [RHEA:10112]

Not placed at a step:
Other members. Genes: LOC100744078 (A0A6P3V650)
